A KEGG organism pathway
Organism: Pseudomonas phytophila (Prokaryotes > Bacteria > other Gammaproteobacteria > Pseudomonas)
Genes are placed on KEGG's reference pathway by orthology. The organism may not use every step.

Interactions and regulation (reference wiring, genes placed by orthology):
- K3169_16980 [cheA]/K3169_21000 [cheA] activates K3169_16970 [cheY]/K3169_21010 [cheY], cheB/K3169_13570 [cheB]/K3169_17005 [cheB] and K3169_07180 [cheV]/K3169_11520 [cheV]/K3169_21295 [cheV] by phosphorylation.
- cheB/K3169_13570 [cheB]/K3169_17005 [cheB] activates and inhibits K3169_00725 [mcp] group (K3169_00725 [mcp], K3169_02535 [mcp], K3169_02700 [mcp], K3169_02705 [mcp], K3169_02915 [mcp], K3169_05145 [mcp], K3169_06220 [mcp], K3169_07275 [mcp], K3169_08660 [mcp], K3169_09395 [mcp], K3169_10355 [mcp], K3169_11120 [mcp], K3169_13095 [mcp], K3169_13445 [mcp], K3169_14910 [mcp], K3169_15575 [mcp], K3169_15945 [mcp], K3169_16060 [mcp], K3169_16965 [mcp], K3169_16985 [mcp], K3169_17495 [mcp], K3169_17690 [mcp], K3169_18110 [mcp], K3169_18350 [mcp], K3169_18595 [mcp], K3169_18965 [mcp], K3169_19020 [mcp], K3169_19240 [mcp], K3169_19975 [mcp], K3169_20755 [mcp], K3169_20885 [mcp], K3169_21765 [mcp], K3169_22575 [mcp], K3169_22690 [mcp], K3169_24055 [mcp], K3169_24960 [mcp], K3169_25005 [mcp], K3169_25535 [mcp], K3169_25900 [mcp], K3169_26185 [mcp], K3169_26870 [mcp], K3169_29060 [mcp]) and K3169_10885 [aer]/K3169_27980 [aer] by demethylation.
- K3169_10885 [aer]/K3169_27980 [aer] activates the complex of K3169_16990 [cheW] group (K3169_16990 [cheW], K3169_18960 [cheW], K3169_20970 [cheW], K3169_20975 [cheW]) + K3169_16980 [cheA]/K3169_21000 [cheA].
- K3169_00725 [mcp] group activates the complex of K3169_16990 [cheW] group + K3169_16980 [cheA]/K3169_21000 [cheA].
- K3169_16970 [cheY]/K3169_21010 [cheY] acts indirectly on the complex of fliN + fliM + fliG.
- The complex of fliN + fliM + fliG acts indirectly on the complex of motA/K3169_20990 [motA] + motB/motD.
- cheD activates K3169_00725 [mcp] group and K3169_10885 [aer]/K3169_27980 [aer].
- cheR/K3169_13565 [cheR]/K3169_16995 [cheR] activates and inhibits K3169_00725 [mcp] group and K3169_10885 [aer]/K3169_27980 [aer] by methylation.
- K3169_21005 [cheZ] inhibits K3169_16970 [cheY]/K3169_21010 [cheY] by dephosphorylation.
- fliN inhibits K3169_16970 [cheY]/K3169_21010 [cheY] by dephosphorylation.
- D-Ribose activates K3169_12620 [rbsB].
- Dipeptide activates K3169_00300 [dppA] group (K3169_00300 [dppA], K3169_25640 [dppA], K3169_25645 [dppA], K3169_25650 [dppA], K3169_25660 [dppA]).

Genes:
- K3169_00725: methyl-accepting chemotaxis protein [K03406]
- K3169_02535: methyl-accepting chemotaxis protein [K03406]
- K3169_02700: methyl-accepting chemotaxis protein [K03406]
- K3169_02705: methyl-accepting chemotaxis protein [K03406]
- K3169_02915: methyl-accepting chemotaxis protein [K03406]
- K3169_05145: methyl-accepting chemotaxis protein [K03406]
- K3169_06220: methyl-accepting chemotaxis protein [K03406]
- K3169_07275: PAS domain-containing methyl-accepting chemotaxis protein [K03406]
- K3169_08660: methyl-accepting chemotaxis protein [K03406]
- K3169_09395: methyl-accepting chemotaxis protein [K03406]
- K3169_10355: methyl-accepting chemotaxis protein [K03406]
- K3169_11120: methyl-accepting chemotaxis protein [K03406]
- K3169_13095: methyl-accepting chemotaxis protein [K03406]
- K3169_13445: methyl-accepting chemotaxis protein [K03406]
- K3169_14910: methyl-accepting chemotaxis protein [K03406]
- K3169_15575: methyl-accepting chemotaxis protein [K03406]
- K3169_15945: methyl-accepting chemotaxis protein [K03406]
- K3169_16060: methyl-accepting chemotaxis protein [K03406]
- K3169_16965: chemotaxis protein [K03406]
- K3169_16985: MCP four helix bundle domain-containing protein [K03406]
- K3169_17495: methyl-accepting chemotaxis protein [K03406]
- K3169_17690: methyl-accepting chemotaxis protein [K03406]
- K3169_18110: methyl-accepting chemotaxis protein [K03406]
- K3169_18350: methyl-accepting chemotaxis protein [K03406]
- K3169_18595: methyl-accepting chemotaxis protein [K03406]
- K3169_18965: PAS domain S-box protein [K03406]
- K3169_19020: methyl-accepting chemotaxis protein [K03406]
- K3169_19240: methyl-accepting chemotaxis protein [K03406]
- K3169_19975: cache domain-containing protein [K03406]
- K3169_20755: methyl-accepting chemotaxis protein [K03406]
- K3169_20885: methyl-accepting chemotaxis protein [K03406]
- K3169_21765: methyl-accepting chemotaxis protein [K03406]
- K3169_22575: methyl-accepting chemotaxis protein [K03406]
- K3169_22690: methyl-accepting chemotaxis protein [K03406]
- K3169_24055: methyl-accepting chemotaxis protein [K03406]
- K3169_24960: methyl-accepting chemotaxis protein [K03406]
- K3169_25005: methyl-accepting chemotaxis protein [K03406]
- K3169_25535: methyl-accepting chemotaxis protein [K03406]
- K3169_25900: methyl-accepting chemotaxis protein [K03406]
- K3169_26185: PAS domain-containing methyl-accepting chemotaxis protein [K03406]
- K3169_26870: methyl-accepting chemotaxis protein [K03406]
- K3169_29060: methyl-accepting chemotaxis protein [K03406]
- K3169_10885: methyl-accepting chemotaxis protein [K03776]
- K3169_27980: methyl-accepting chemotaxis protein [K03776]
- K3169_12620: sugar ABC transporter substrate-binding protein [K10439]
- K3169_00300: ABC transporter substrate-binding protein [K12368]
- K3169_25640: ABC transporter substrate-binding protein [K12368]
- K3169_25645: ABC transporter substrate-binding protein [K12368]
- K3169_25650: ABC transporter substrate-binding protein [K12368]
- K3169_25660: ABC transporter substrate-binding protein [K12368]
- K3169_16980: chemotaxis protein CheA [K03407; EC 2.7.13.3]
- K3169_21000: chemotaxis protein CheA [K03407; EC 2.7.13.3]
- K3169_16990: chemotaxis protein CheW [K03408]
- K3169_18960: chemotaxis protein CheW [K03408]
- K3169_20970: chemotaxis protein CheW [K03408]
- K3169_20975: chemotaxis protein CheW [K03408]
- K3169_16970: response regulator [K03413]
- K3169_21010: chemotaxis response regulator CheY [K03413]
- K3169_21005: protein phosphatase CheZ [K03414]
- K3169_13570: chemotaxis protein CheB [K03412; EC 3.1.1.61, 3.5.1.44]
- K3169_17005: chemotaxis response regulator protein-glutamate methylesterase [K03412; EC 3.1.1.61, 3.5.1.44]
- cheB (K3169_20995): chemotaxis-specific protein-glutamate methyltransferase CheB [K03412; EC 3.1.1.61, 3.5.1.44]
- K3169_07180: chemotaxis protein [K03415]
- K3169_11520: chemotaxis protein CheV [K03415]
- K3169_21295: chemotaxis protein CheV [K03415]
- cheD (K3169_17000): chemoreceptor glutamine deamidase CheD [K03411; EC 3.5.1.44]
- K3169_13565: protein-glutamate O-methyltransferase CheR [K00575; EC 2.1.1.80]
- K3169_16995: protein-glutamate O-methyltransferase CheR [K00575; EC 2.1.1.80]
- cheR (K3169_21290): protein-glutamate O-methyltransferase CheR [K00575; EC 2.1.1.80]
- fliG (K3169_21115): flagellar motor switch protein FliG [K02410]
- fliM (K3169_21070): flagellar motor switch protein FliM [K02416]
- fliN (K3169_21065): flagellar motor switch protein FliN [K02417]
- motA (K3169_03600): flagellar motor stator protein MotA [K02556]
- K3169_20990: flagellar motor protein [K02556]
- motB (K3169_03605): flagellar motor protein MotB [K02557]
- motD (K3169_20985): flagellar motor protein MotD [K02557]

The pathway described above: Bacterial chemotaxis - Pseudomonas phytophila
KEGG pathway ppao02030
Class: Cellular Processes > Cell motility

Chemotaxis is the process by which cells sense chemical gradients in their environment and then move towards more favorable conditions. In chemotaxis, events at the receptors control autophosphorylation of the CheA histidine kinase, and the phosphohistidine is the substrate for the response regulator CheY, which catalyzes the transfer of the phosphoryl group to a conserved aspartate. The resulting CheY-P can interact with the switch mechanism in the motor. This interaction causes a change in behavior, such as in direction or speed of rotation of flagella.
